MapMan bin: Multi-process regulation > circadian clock system > morning element regulation > repression factor (TZP)
Species: Brassica napus
Database: MapMan bin assignment (PLAZA 5.0)
Identifier: 27.1.5.4
Parent bin: Multi-process regulation > circadian clock system > morning element regulation

Genes assigned to this bin (2):
- A06p47780
- C07p26220
